A KEGG organism pathway
Organism: Chondromyces crocatus (Prokaryotes > Bacteria > Myxococcota > Chondromyces)
The steps and any description are KEGG's general ones. This genome's genes are matched to them by orthology.

## Reaction sequence 1
1. L-Methionine => S-Adenosyl-L-methionine. Orthophosphate + Diphosphate + S-Adenosyl-L-methionine <=> ATP + L-Methionine + H2O (R00177, EC 2.5.1.6). Catalysed by S-adenosylmethionine synthetase: metK (CMC5_076810).
2. S-Adenosyl-L-methionine => S-Adenosyl-L-homocysteine. S-Adenosyl-L-methionine + DNA cytosine <=> S-Adenosyl-L-homocysteine + 5-Methylcytosine in DNA (R04858, EC 2.1.1.37). Catalysed by DNA (cytosine-5)-methyltransferase 1: CMC5_060330.
3. S-Adenosyl-L-homocysteine => L-Homocysteine. S-Adenosyl-L-homocysteine + H2O <=> Adenosine + L-Homocysteine (R00192, EC 3.13.2.1). Catalysed by adenosylhomocysteinase: ahcY (CMC5_056070).
4. L-Serine + L-Homocysteine => L-Cystathionine. L-Serine + L-Homocysteine <=> L-Cystathionine + H2O (R01290, EC 4.2.1.22). Catalysed by cystathionine beta-synthase: CMC5_013290.

## Reaction sequence 2
1. L-Serine <=> O-Acetyl-L-serine. L-Serine + Acetyl-CoA <=> O-Acetyl-L-serine + CoA (R00586, EC 2.3.1.30). Catalysed by serine O-acetyltransferase: CMC5_032700, CMC5_069690.
2. O-Acetyl-L-serine + Hydrogen sulfide => L-Cysteine. O-Acetyl-L-serine + Hydrogen sulfide <=> L-Cysteine + Acetate (R00897, EC 2.5.1.47). Catalysed by cysteine synthase: cysM (CMC5_032690), cysM (CMC5_032920), cysM (CMC5_032100), cysM (CMC5_021880).

## Reaction sequence 3 (genes listed for only part of it)
1. L-Aspartate => 4-Phospho-L-aspartate. ATP + L-Aspartate <=> ADP + 4-Phospho-L-aspartate (R00480, EC 2.7.2.4). Catalysed by aspartate kinase: CMC5_017680, CMC5_061620, CMC5_024890.
2. 4-Phospho-L-aspartate => L-Aspartate 4-semialdehyde. L-Aspartate 4-semialdehyde + Orthophosphate + NADP+ <=> 4-Phospho-L-aspartate + NADPH + H+ (R02291, EC 1.2.1.11). Catalysed by aspartate-semialdehyde dehydrogenase: asd (CMC5_042870).
3. L-Aspartate 4-semialdehyde <=> L-Homoserine. L-Homoserine + NAD+ <=> L-Aspartate 4-semialdehyde + NADH + H+ (R01773, EC 1.1.1.3). Catalysed by homoserine dehydrogenase: hom (CMC5_030550). Alternatively: L-Homoserine + NADP+ <=> L-Aspartate 4-semialdehyde + NADPH + H+ (R01775, EC 1.1.1.3). Catalysed by homoserine dehydrogenase: hom.
4. L-Homoserine <=> O-Succinyl-L-homoserine. Reaction R01777. No gene is listed for this step.
5. O-Succinyl-L-homoserine => L-Cystathionine. Reaction R03260. No gene is listed for this step.
6. From the product of step 3: L-Homoserine => O-Phospho-L-homoserine. Reaction R01771. No gene is listed for this step.
7. O-Phospho-L-homoserine => L-Cystathionine. Reaction R13363. No gene is listed for this step.
8. L-Cystathionine => L-Homocysteine. Reaction R01286. No gene is listed for this step.
9. L-Homocysteine => L-Methionine. 5-Methyltetrahydrofolate + L-Homocysteine <=> Tetrahydrofolate + L-Methionine (R00946, EC 2.1.1.13). Catalysed by 5-methyltetrahydrofolate--homocysteine methyltransferase: CMC5_073810; methionine synthase / methylenetetrahydrofolate reductase (NADH): CMC5_001790. Alternatively: 5-Methyltetrahydropteroyltri-L-glutamate + L-Homocysteine <=> Tetrahydropteroyltri-L-glutamate + L-Methionine (R04405, EC 2.1.1.14). Catalysed by 5-methyltetrahydropteroyltriglutamate--homocysteine methyltransferase: CMC5_024880.

## Further reactions
- S-Adenosylmethioninamine => 5'-Methylthioadenosine. S-Adenosylmethioninamine + Putrescine <=> 5'-Methylthioadenosine + Spermidine (R01920, EC 2.5.1.16). Catalysed by spermidine synthase: speE (CMC5_057690), speE (CMC5_073420), CMC5_018950, speE (CMC5_037230), CMC5_029590.
- 5'-Methylthioadenosine => S-Methyl-5-thio-D-ribose 1-phosphate. 5'-Methylthioadenosine + Orthophosphate <=> Adenine + S-Methyl-5-thio-D-ribose 1-phosphate (R01402, EC 2.4.2.28). Catalysed by 5'-methylthioadenosine phosphorylase: CMC5_049990; purine-nucleoside/S-methyl-5'-thioadenosine phosphorylase / adenosine deaminase: CMC5_013530.
- S-Methyl-5-thio-D-ribose 1-phosphate <=> S-Methyl-5-thio-D-ribulose 1-phosphate (R04420, EC 5.3.1.23). Catalysed by methylthioribose-1-phosphate isomerase: mtnA (CMC5_066630).
- 1,2-Dihydroxy-5-(methylthio)pent-1-en-3-one => 4-Methylthio-2-oxobutanoic acid. 1,2-Dihydroxy-5-(methylthio)pent-1-en-3-one + Oxygen <=> 4-Methylthio-2-oxobutanoic acid + Formate (R07364, EC 1.13.11.54). Catalysed by 1,2-dihydroxy-3-keto-5-methylthiopentene dioxygenase: CMC5_009130.
- 4-Methylthio-2-oxobutanoic acid => L-Methionine. 4-Methylthio-2-oxobutanoic acid + L-Glutamate <=> L-Methionine + 2-Oxoglutarate (R07396, EC 2.6.1.57). Catalysed by aromatic-amino-acid transaminase: CMC5_003590.
- L-Cystathionine <=> L-Cysteine. L-Cystathionine + H2O <=> L-Cysteine + Ammonia + 2-Oxobutanoate (R01001, EC 4.4.1.1). Catalysed by cystathionine gamma-lyase: metB (CMC5_025910), metB (CMC5_050890).
- 1,2-Dihydroxy-5-(methylthio)pent-1-en-3-one => 3-(Methylthio)propanoate. 1,2-Dihydroxy-5-(methylthio)pent-1-en-3-one + Oxygen <=> 3-(Methylthio)propanoate + Formate + CO (R07363, EC 1.13.11.53). Catalysed by 1,2-dihydroxy-3-keto-5-methylthiopentene dioxygenase: CMC5_009130.
- L-Homocysteine => L-Methionine. S-Methyl-L-methionine + L-Homocysteine <=> 2 L-Methionine (R11063, EC 2.1.1.10). Catalysed by homocysteine S-methyltransferase: CMC5_014200.
- 2-Oxobutanoate <=> (S)-2-Aminobutanoate. (S)-2-Aminobutanoate + 2-Oxoglutarate <=> 2-Oxobutanoate + L-Glutamate (R10991, EC 2.6.1.42). Catalysed by branched-chain amino acid aminotransferase: ilvE (CMC5_072280), ilvE (CMC5_084320).
- (S)-2-Aminobutanoate => gamma-L-Glutamyl-L-2-aminobutyrate. ATP + L-Glutamate + (S)-2-Aminobutanoate <=> ADP + Orthophosphate + gamma-L-Glutamyl-L-2-aminobutyrate (R10993, EC 6.3.2.2). Catalysed by glutamate---cysteine ligase: gshA (CMC5_074030).
- gamma-L-Glutamyl-L-2-aminobutyrate => Ophthalmate. ATP + gamma-L-Glutamyl-L-2-aminobutyrate + Glycine <=> ADP + Orthophosphate + Ophthalmate (R10994, EC 6.3.2.3). Catalysed by glutathione synthase: gshB (CMC5_081980).
- L-Cysteine <=> Pyruvate. L-Cysteine + H2O <=> Hydrogen sulfide + Pyruvate + Ammonia (R00782, EC 4.4.1.1). Catalysed by cystathionine gamma-lyase: metB.
- 3-Sulfino-L-alanine => 3-Sulfinylpyruvate. 3-Sulfino-L-alanine + 2-Oxoglutarate <=> 3-Sulfinylpyruvate + L-Glutamate (R02619, EC 2.6.1.1). Catalysed by aspartate aminotransferase: CMC5_059120, CMC5_000580, CMC5_053800.
- Mercaptopyruvate => Pyruvate. Mercaptopyruvate + Thioredoxin <=> Hydrogen sulfide + Pyruvate + Thioredoxin disulfide (R03105, EC 2.8.1.2). Catalysed by thiosulfate/3-mercaptopyruvate sulfurtransferase: CMC5_070410.
- L-Cysteine <=> Mercaptopyruvate. L-Cysteine + 2-Oxoglutarate <=> Mercaptopyruvate + Glutamate (R00896, EC 2.6.1.1). Catalysed by aspartate aminotransferase: CMC5_059120, CMC5_000580, CMC5_053800.
- L-Cysteate <=> 3-Sulfopyruvate. L-Cysteate + 2-Oxoglutarate <=> 3-Sulfopyruvate + L-Glutamate (R02433, EC 2.6.1.1). Catalysed by aspartate aminotransferase: CMC5_059120, CMC5_000580, CMC5_053800.
- D-Cysteine => Pyruvate. D-Cysteine + H2O <=> Hydrogen sulfide + Ammonia + Pyruvate (R01874, EC 4.4.1.15). Catalysed by D-cysteine desulfhydrase: CMC5_016040, CMC5_026470.
- L-Cystine => Thiocysteine. L-Cystine + H2O <=> Pyruvate + Ammonia + Thiocysteine (R02408, EC 4.4.1.1). Catalysed by cystathionine gamma-lyase: metB.
- L-Serine => Dehydroalanine. L-Serine <=> Dehydroalanine + H2O (R00590, EC 4.3.1.17). Catalysed by L-serine dehydratase: CMC5_029480.
- O-Phospho-L-serine <=> 3-Phosphonooxypyruvate. O-Phospho-L-serine + 2-Oxoglutarate <=> 3-Phosphonooxypyruvate + L-Glutamate (R04173, EC 2.6.1.52). Catalysed by phosphoserine aminotransferase: CMC5_040100.
- 3-Phosphonooxypyruvate <=> 3-Phospho-D-glycerate. 3-Phospho-D-glycerate + NAD+ <=> 3-Phosphonooxypyruvate + NADH + H+ (R01513, EC 1.1.1.95). Catalysed by D-3-phosphoglycerate dehydrogenase / 2-oxoglutarate reductase: CMC5_073050, CMC5_028880.
- O-Phospho-L-serine => L-Cysteine. O-Phospho-L-serine + Hydrogen sulfide <=> L-Cysteine + Orthophosphate (R07274, EC 2.5.1.47). Catalysed by cysteine synthase: cysM.
- O-Acetyl-L-serine => S-Sulfo-L-cysteine. O-Acetyl-L-serine + Thiosulfate <=> S-Sulfo-L-cysteine + Acetate (R03132, EC 2.5.1.144). Catalysed by S-sulfo-L-cysteine synthase (O-acetyl-L-serine-dependent): cysM (CMC5_032960).
- L-Methionine S-oxide => L-Methionine. L-Methionine + Thioredoxin disulfide + H2O <=> L-Methionine S-oxide + Thioredoxin (R02025, EC 1.8.4.14). Catalysed by L-methionine (R)-S-oxide reductase: CMC5_069700.
- (2R)-3-Sulfolactate <=> 3-Sulfopyruvate. (2R)-3-Sulfolactate + NAD+ <=> 3-Sulfopyruvate + NADH + H+ (R07136, EC 1.1.1.37). Catalysed by malate dehydrogenase: mdH (CMC5_021150).

Name of this pathway: Cysteine and methionine metabolism - Chondromyces crocatus
KEGG pathway ccro00270
Class: Metabolism > Amino acid metabolism

## Modules complete in this genome
- Cysteine biosynthesis, serine => cysteine (M00021)
- Methionine degradation (M00035)
- Cysteine biosynthesis, homocysteine + serine => cysteine (M00338)
